Protein biosynthesis > ribosome biogenesis > small ribosomal subunit (SSU) > SSU processome > pre-40S ribosomal subunit nuclear assembly > MPP10 module > assembly factor (Mpp10)
Digitaria exilis, MapMan bin assignment (PLAZA 5.0)

Identifier: 17.1.3.2.1.1.3
Parent bin: Protein biosynthesis > ribosome biogenesis > small ribosomal subunit (SSU) > SSU processome > pre-40S ribosomal subunit nuclear assembly > MPP10 module

Genes assigned to this bin (4):
- Dexi8A01G0002150
- Dexi3B01G0002110
- Dexi3A01G0002100
- Dexi8B01G0001970
